CDP-diacylglycerol biosynthesis in Microbacterium caowuchunii

Class: Phospholipid metabolism. Proteins placed by automatic annotation (unreviewed entries).

Sub-pathway: CDP-diacylglycerol from sn-glycerol 3-phosphate
Step 3 of 3: phosphatidate cytidylyltransferase (EC 2.7.7.41). Genes: F6B40_04800 (A0A5N0TKT7)
  a 1,2-diacyl-sn-glycero-3-phosphate + CTP + H(+) = a CDP-1,2-diacyl-sn-glycerol + diphosphate [RHEA:16229]
